A KEGG organism pathway
Organism: Pectobacterium parvum (Prokaryotes > Bacteria > Enterobacteria > Pectobacterium)
Projected from a reference pathway through KEGG orthologs, so not all of it need apply to this organism.

Reaction sequence 1
1. L-Glutamine => Carbamoyl phosphate. 2 ATP + L-Glutamine + HCO3- + H2O <=> 2 ADP + Orthophosphate + L-Glutamate + Carbamoyl phosphate (R00575, EC 6.3.5.5). Catalysed by carbamoyl-phosphate synthase large subunit: carB (LOZ86_18420); carbamoyl-phosphate synthase small subunit: carA (LOZ86_18425).
2. Carbamoyl phosphate => N-Carbamoyl-L-aspartate. Carbamoyl phosphate + L-Aspartate <=> Orthophosphate + N-Carbamoyl-L-aspartate (R01397, EC 2.1.3.2). Catalysed by aspartate carbamoyltransferase catalytic subunit: pyrB (LOZ86_19840); aspartate carbamoyltransferase regulatory subunit: pyrI (LOZ86_19845).
3. N-Carbamoyl-L-aspartate <=> (S)-Dihydroorotate. (S)-Dihydroorotate + H2O <=> N-Carbamoyl-L-aspartate (R01993, EC 3.5.2.3). Catalysed by dihydroorotase: pyrC (LOZ86_09015).
4. (S)-Dihydroorotate <=> Orotate. (S)-Dihydroorotate + Quinone <=> Orotate + Hydroquinone (R01868, EC 1.3.5.2). Catalysed by dihydroorotate dehydrogenase: pyrD (LOZ86_12430), LOZ86_20115.
5. Orotate + 5-Phospho-alpha-D-ribose 1-diphosphate <=> Orotidine 5'-phosphate. Orotidine 5'-phosphate + Diphosphate <=> Orotate + 5-Phospho-alpha-D-ribose 1-diphosphate (R01870, EC 2.4.2.10). Catalysed by orotate phosphoribosyltransferase: pyrE (LOZ86_20110), pyrE (LOZ86_01535).
6. Orotidine 5'-phosphate => UMP. Orotidine 5'-phosphate <=> UMP + CO2 (R00965, EC 4.1.1.23). Catalysed by orotidine-5'-phosphate decarboxylase: pyrF (LOZ86_11865).

Reaction sequence 2
1. UDP => dUDP. dUDP + Thioredoxin disulfide + H2O <=> Thioredoxin + UDP (R02018, EC 1.17.4.1). Catalysed by ribonucleoside-diphosphate reductase alpha chain: nrdE (LOZ86_05750), nrdA (LOZ86_15310); ribonucleoside-diphosphate reductase beta chain: nrdF (LOZ86_05745), nrdB (LOZ86_15315).
2. dUDP <=> dUTP. ATP + dUDP <=> ADP + dUTP (R02331, EC 2.7.4.6). Catalysed by nucleoside-diphosphate kinase: ndk (LOZ86_15105).
3. dUTP => dUMP. dUTP + H2O <=> dUMP + Diphosphate (R02100, EC 3.6.1.23). Catalysed by dUTP diphosphatase: dut (LOZ86_01545).
4. dUMP => dTMP. dUMP + 5,10-Methylenetetrahydrofolate <=> Dihydrofolate + dTMP (R02101, EC 2.1.1.45). Catalysed by thymidylate synthase: thyA (LOZ86_17115), LOZ86_02515.
5. dTMP => dTDP. ATP + dTMP <=> ADP + dTDP (R02094, EC 2.7.4.9). Catalysed by dTMP kinase: LOZ86_04725, tmk (LOZ86_09090).
6. dTDP <=> dTTP. ATP + dTDP <=> ADP + dTTP (R02093, EC 2.7.4.6). Catalysed by nucleoside-diphosphate kinase: ndk.

Reaction sequence 3
1. UMP <=> UDP. ATP + UMP <=> ADP + UDP (R00158, EC 2.7.4.22). Catalysed by uridylate kinase: pyrH (LOZ86_16910).
2. UDP <=> UTP. ATP + UDP <=> ADP + UTP (R00156, EC 2.7.4.6). Catalysed by nucleoside-diphosphate kinase: ndk.
3. UTP => CTP. ATP + UTP + Ammonia <=> ADP + Orthophosphate + CTP (R00571, EC 6.3.4.2). Catalysed by CTP synthase: pyrG (LOZ86_04935). Alternatively: ATP + UTP + L-Glutamine + H2O <=> ADP + Orthophosphate + CTP + L-Glutamate (R00573, EC 6.3.4.2). Catalysed by CTP synthase: pyrG.
4. CTP <=> CDP. ATP + CDP <=> ADP + CTP (R00570, EC 2.7.4.6). Catalysed by nucleoside-diphosphate kinase: ndk.

Reaction sequence 4
1. ADP => dADP. dADP + Thioredoxin disulfide + H2O <=> Thioredoxin + ADP (R02017, EC 1.17.4.1). Catalysed by ribonucleoside-diphosphate reductase alpha chain: nrdE, nrdA; ribonucleoside-diphosphate reductase beta chain: nrdF, nrdB.
2. dADP => dATP. ATP + dADP <=> ADP + dATP (R01137, EC 2.7.4.6). Catalysed by nucleoside-diphosphate kinase: ndk.
3. New starting compound: GDP => dGDP. dGDP + Thioredoxin disulfide + H2O <=> GDP + Thioredoxin (R02019, EC 1.17.4.1). Catalysed by ribonucleoside-diphosphate reductase alpha chain: nrdE, nrdA; ribonucleoside-diphosphate reductase beta chain: nrdF, nrdB.
4. dGDP => dGTP. ATP + dGDP <=> ADP + dGTP (R01857, EC 2.7.4.6). Catalysed by nucleoside-diphosphate kinase: ndk.
5. New starting compound: CDP => dCDP. dCDP + Thioredoxin disulfide + H2O <=> Thioredoxin + CDP (R02024, EC 1.17.4.1). Catalysed by ribonucleoside-diphosphate reductase alpha chain: nrdE, nrdA; ribonucleoside-diphosphate reductase beta chain: nrdF, nrdB.
6. dCDP <=> dCTP. ATP + dCDP <=> ADP + dCTP (R02326, EC 2.7.4.6). Catalysed by nucleoside-diphosphate kinase: ndk.
7. New starting compound: UDP => dUDP. Reaction R02018 (nrdE, nrdA, nrdF, nrdB), as in step 1 of reaction sequence 2.
8. dUDP <=> dUTP. Reaction R02331 (ndk), as in step 2 of reaction sequence 2.

Further reactions
* Uracil => (Z)-3-Ureidoacrylate peracid. Uracil + Reduced FMN + Oxygen <=> (Z)-3-Ureidoacrylate peracid + FMN (R09936, EC 1.14.99.46). Catalysed by flavin reductase: LOZ86_10685.
* 3-Oxopropanoate => 3-Hydroxypropanoate. 3-Hydroxypropanoate + NADP+ <=> 3-Oxopropanoate + NADPH + H+ (R09289, EC 1.1.1.-). Catalysed by 3-hydroxy acid dehydrogenase / malonic semialdehyde reductase: LOZ86_08340, ydfG (LOZ86_10910).
* Uracil => UMP. UMP + Diphosphate <=> Uracil + 5-Phospho-alpha-D-ribose 1-diphosphate (R00966, EC 2.4.2.9). Catalysed by uracil phosphoribosyltransferase: upp (LOZ86_06275).
* UMP => Uridine. UMP + H2O <=> Uridine + Orthophosphate (R00963, EC 3.1.3.5). Catalysed by 5'-nucleotidase: LOZ86_15020; 5'-nucleotidase / UDP-sugar diphosphatase: ushA (LOZ86_15410).
* Uridine => UMP. ATP + Uridine <=> ADP + UMP (R00964, EC 2.7.1.48). Catalysed by uridine kinase: udk (LOZ86_06995).
* UMP => Uracil. UMP + H2O <=> Uracil + D-Ribose 5-phosphate (R12955, EC 3.2.2.10). Catalysed by pyrimidine/purine-5'-nucleotide nucleosidase: ppnN (LOZ86_16970).
* Uridine => UMP. UTP + Uridine <=> UDP + UMP (R00967). Catalysed by uridine kinase: udk.
* Uridine => UMP. GTP + Uridine <=> GDP + UMP (R00968, EC 2.7.1.48). Catalysed by uridine kinase: udk.
* Uridine => UMP. ITP + Uridine <=> IDP + UMP (R00970). Catalysed by uridine kinase: udk.
* Uridine <=> Uracil. Uridine + Orthophosphate <=> Uracil + alpha-D-Ribose 1-phosphate (R01876, EC 2.4.2.2, 2.4.2.3). Catalysed by uridine phosphorylase: udp (LOZ86_01750); purine/pyrimidine-nucleoside phosphorylase: ppnP (LOZ86_15840).
* Uridine => UMP. dGTP + Uridine <=> dGDP + UMP (R01880). Catalysed by uridine kinase: udk.
* Uridine => UMP. dTTP + Uridine <=> dTDP + UMP (R02097). Catalysed by uridine kinase: udk.
* Uridine => UMP. dCTP + Uridine <=> dCDP + UMP (R02327). Catalysed by uridine kinase: udk.
* Uridine => UMP. dUTP + Uridine <=> dUDP + UMP (R02332). Catalysed by uridine kinase: udk.
* dUMP => dUDP. ATP + dUMP <=> ADP + dUDP (R02098, EC 2.7.4.9). Catalysed by dTMP kinase: LOZ86_04725, tmk.
* dUMP => Deoxyuridine. dUMP + H2O <=> Deoxyuridine + Orthophosphate (R02102, EC 3.1.3.5, 3.1.3.89). Catalysed by 5'-nucleotidase: LOZ86_15020; 5'-deoxynucleotidase: yfbR (LOZ86_07680); 5'-nucleotidase / UDP-sugar diphosphatase: ushA.
* Deoxyuridine => dUMP. ATP + Deoxyuridine <=> ADP + dUMP (R02099, EC 2.7.1.21). Catalysed by thymidine kinase: LOZ86_10265.
* Deoxyuridine <=> Uracil. Deoxyuridine + Orthophosphate <=> Uracil + 2-Deoxy-D-ribose 1-phosphate (R02484, EC 2.4.2.3, 2.4.2.4). Catalysed by uridine phosphorylase: udp; thymidine phosphorylase: deoA (LOZ86_03945).
* dTMP => Thymidine. dTMP + H2O <=> Thymidine + Orthophosphate (R01569, EC 3.1.3.5, 3.1.3.89). Catalysed by 5'-nucleotidase: LOZ86_15020; 5'-deoxynucleotidase: yfbR; 5'-nucleotidase / UDP-sugar diphosphatase: ushA.
* Thymidine => dTMP. ATP + Thymidine <=> ADP + dTMP (R01567, EC 2.7.1.21). Catalysed by thymidine kinase: LOZ86_10265.
* dTMP => Thymine. dTMP + H2O <=> Thymine + 2-Deoxy-D-ribose 1-phosphate (R12956, EC 3.2.2.10). Catalysed by pyrimidine/purine-5'-nucleotide nucleosidase: ppnN.
* Thymidine <=> Thymine + 2-Deoxy-D-ribose 1-phosphate. Thymidine + Orthophosphate <=> Thymine + 2-Deoxy-D-ribose 1-phosphate (R01570, EC 2.4.2.2, 2.4.2.4). Catalysed by thymidine phosphorylase: deoA; purine/pyrimidine-nucleoside phosphorylase: ppnP.
* dTTP => dTMP. dTTP + H2O <=> dTMP + Diphosphate (R11323, EC 3.6.1.9, 3.6.1.-). Catalysed by nucleoside triphosphate diphosphatase: mazG (LOZ86_04930); nucleoside triphosphate pyrophosphatase: LOZ86_20560.
* UTP => UMP. UTP + H2O <=> UMP + Diphosphate (R00662, EC 3.6.1.9, 3.6.1.-). Catalysed by nucleoside triphosphate diphosphatase: mazG; nucleoside triphosphate pyrophosphatase: LOZ86_20560; UTP pyrophosphatase: LOZ86_17650.
* UTP => dUTP. UTP + Formate <=> dUTP + CO2 + H2O (R11635, EC 1.1.98.6). Catalysed by ribonucleoside-triphosphate reductase (formate): nrdD (LOZ86_19855).
* CTP => CMP. CTP + H2O <=> CMP + Diphosphate (R00515, EC 3.6.1.9, 3.6.1.-). Catalysed by nucleoside triphosphate diphosphatase: mazG; nucleoside triphosphate pyrophosphatase: LOZ86_20560.
* CMP => Cytosine. CMP + H2O <=> Cytosine + D-Ribose 5-phosphate (R00510, EC 3.2.2.10). Catalysed by pyrimidine/purine-5'-nucleotide nucleosidase: ppnN.
* Cytosine <=> Cytidine. Cytidine + Orthophosphate <=> Cytosine + alpha-D-Ribose 1-phosphate (R02296, EC 2.4.2.2). Catalysed by purine/pyrimidine-nucleoside phosphorylase: ppnP.
* Cytidine => CMP. ATP + Cytidine <=> ADP + CMP (R00513, EC 2.7.1.48). Catalysed by uridine kinase: udk.
* CMP => Cytidine. CMP + H2O <=> Cytidine + Orthophosphate (R00511, EC 3.1.3.5). Catalysed by 5'-nucleotidase: LOZ86_15020; 5'-nucleotidase / UDP-sugar diphosphatase: ushA.
* Cytidine => CMP. UTP + Cytidine <=> UDP + CMP (R00516). Catalysed by uridine kinase: udk.
* CMP <=> CDP. ATP + CMP <=> ADP + CDP (R00512, EC 2.7.4.25). Catalysed by CMP/dCMP kinase: cmk (LOZ86_12685).
* dCMP => Deoxycytidine. dCMP + H2O <=> Deoxycytidine + Orthophosphate (R01664, EC 3.1.3.5, 3.1.3.89). Catalysed by 5'-nucleotidase: LOZ86_15020; 5'-deoxynucleotidase: yfbR; 5'-nucleotidase / UDP-sugar diphosphatase: ushA.
* dCMP <=> dCDP. ATP + dCMP <=> ADP + dCDP (R01665, EC 2.7.4.25). Catalysed by CMP/dCMP kinase: cmk.
* 2'-Deoxy-5-hydroxymethylcytidine-5'-diphosphate => 2'-Deoxy-5-hydroxymethylcytidine-5'-triphosphate. 2'-Deoxy-5-hydroxymethylcytidine-5'-diphosphate + ATP <=> 2'-Deoxy-5-hydroxymethylcytidine-5'-triphosphate + ADP (R00139, EC 2.7.4.6). Catalysed by nucleoside-diphosphate kinase: ndk.
* Deoxycytidine => Deoxyuridine. Deoxycytidine + H2O <=> Deoxyuridine + Ammonia (R02485, EC 3.5.4.5). Catalysed by cytidine deaminase: cdd (LOZ86_13785).
* dCTP => dUTP. dCTP + H2O <=> dUTP + Ammonia (R02325, EC 3.5.4.13). Catalysed by dCTP deaminase: dcd (LOZ86_07000), dcd (LOZ86_07780), LOZ86_07785.
* Cytidine => CMP. GTP + Cytidine <=> GDP + CMP (R00517, EC 2.7.1.48). Catalysed by uridine kinase: udk.
* Cytidine => CMP. dATP + Cytidine <=> dADP + CMP (R01548). Catalysed by uridine kinase: udk.
* Cytidine => Uridine. Cytidine + H2O <=> Uridine + Ammonia (R01878, EC 3.5.4.5). Catalysed by cytidine deaminase: cdd.
* Cytidine => CMP. dGTP + Cytidine <=> dGDP + CMP (R02091). Catalysed by uridine kinase: udk.
* Cytidine => CMP. dCTP + Cytidine <=> dCDP + CMP (R02371). Catalysed by uridine kinase: udk.
* Cytidine => CMP. dUTP + Cytidine <=> dUDP + CMP (R02372). Catalysed by uridine kinase: udk.
* CTP => dCTP. CTP + Formate <=> dCTP + CO2 + H2O (R11636, EC 1.1.98.6). Catalysed by ribonucleoside-triphosphate reductase (formate): nrdD.
* 2',3'-Cyclic UMP => 3'-UMP. 2',3'-Cyclic UMP + H2O <=> 3'-UMP (R03538, EC 3.1.4.16). Catalysed by 2',3'-cyclic-nucleotide 2'-phosphodiesterase / 3'-nucleotidase: LOZ86_04760, LOZ86_01015.
* 3'-UMP => Uridine. 3'-UMP + H2O <=> Uridine + Orthophosphate (R01877, EC 3.1.3.6). Catalysed by 2',3'-cyclic-nucleotide 2'-phosphodiesterase / 3'-nucleotidase: LOZ86_04760, LOZ86_01015.
* 2',3'-Cyclic CMP => 3'-CMP. 2',3'-Cyclic CMP + H2O <=> 3'-CMP (R03929, EC 3.1.4.16). Catalysed by 2',3'-cyclic-nucleotide 2'-phosphodiesterase / 3'-nucleotidase: LOZ86_04760, LOZ86_01015.
* 3'-CMP => Cytidine. 3'-CMP + H2O <=> Cytidine + Orthophosphate (R02370, EC 3.1.3.6). Catalysed by 2',3'-cyclic-nucleotide 2'-phosphodiesterase / 3'-nucleotidase: LOZ86_04760, LOZ86_01015.

The pathway described above: Pyrimidine metabolism - Pectobacterium parvum
KEGG pathway ppav00240
Class: Metabolism > Nucleotide metabolism

Modules complete in this genome
* De novo pyrimidine biosynthesis, glutamine (+ PRPP) => UMP (M00051)
* Pyrimidine ribonucleotide biosynthesis, UMP => UDP/UTP,CDP/CTP (M00052)
* Deoxyribonucleotide biosynthesis, ADP/GDP/CDP/UDP => dATP/dGTP/dCTP/dUTP (M00053)
* Pyrimidine deoxyribonucleotide biosynthesis, UDP => dTTP (M00938)
